Target: HOXB2
Organism: Homo sapiens
Evidence: text mining, prediction, high-throughput screens or automatic expansion of pathway diagrams; not curated as such by hand
Identifier: P14652
Protein name: Homeobox protein Hox-B2

Text-mined or predicted regulation:
- EGR2 (E3 SUMO-protein ligase EGR2) induces transcription of HOXB2 [ExTRI, GEREDB, RegNetwork, TRED, DoRothEA confidence D; PMID 11923201, 8019912, 8625806, 8895582, 9256343]
- HOXB1 (Homeobox protein Hox-B1) induces transcription of HOXB2 [GEREDB; PMID 9242495]
- HOXB3 (Homeobox protein Hox-B3) induces transcription of HOXB2 [ExTRI; PMID 1582411]
- PKNOX1 (Homeobox protein PKNOX1) induces transcription of HOXB2 [GEREDB; PMID 17875935]
- Transcription factors without a cited paper, each regulates transcription of HOXB2: CTCF, E2F4, EGR1, FOS, GATA2, HNF4A, PRDM14, TAL1, TFAP2C [PAZAR, DoRothEA confidence D]; NFYB, SUZ12 [ENCODE-proximal]; ZNF740 [ReMap, DoRothEA confidence D]